Predicted complex BAHD1-H2AZ1-H2BC1-SRCAP and others
Organism: Homo sapiens
Complex Portal accession: CPX-12936

Components:
ZNHIT1 (Zinc finger HIT domain-containing protein 1, UniProt O43257)
H2AZ1 (Histone H2A.Z, UniProt P0C0S5)
SRCAP (Chromatin remodeling protein SRCAP, UniProt Q6ZRS2)
BAHD1 (Bromo adjacent homology domain-containing 1 protein, UniProt Q8TBE0)
H2BC1 (Histone H2B type 1-A, UniProt Q96A08)

hu.MAP: huMAP3_04634.1
Evidence: machine learning method evidence used in automatic assertion (ECO:0008004)